Pathway: Adipocytokine signaling pathway - Calonectris borealis (Cory's shearwater)
KEGG pathway cbor04920
Organism: Calonectris borealis (Cory's shearwater) (Eukaryotes > Animals > Birds > other Neoaves)
Genes are placed on KEGG's reference pathway by orthology. The organism may not use every step.
Only part of this genome's gene assignments is listed here.
Class: Organismal Systems > Endocrine system

Increased adipocyte volume and number are positively correlated with leptin production, and negatively correlated with production of adiponectin. Leptin is an important regulator of energy intake and metabolic rate primarily by acting at hypothalamic nuclei. Leptin exerts its anorectic effects by modulating the levels of neuropeptides such as NPY, AGRP, and alpha-MSH. This leptin action is through the JAK kinase, STAT3 phosphorylation, and nuclear transcriptional effect. Adiponectin lowers plasma glucose and FFAs. These effects are partly accounted for by adiponectin-induced AMPK activation, which in turn stimulates skeletal muscle fatty acid oxidation and glucose uptake. Furthermore, activation of AMPK by adiponectin suppresses endogenous glucose production, concomitantly with inhibition of PEPCK and G6Pase expression. The proinflammatory cytokine TNFalpha has been implicated as a link between obesity and insulin resistance. TNFalpha interferes with early steps of insulin signaling. Several data have shown that TNFalpha inhibits IRS1 tyrosine phosphorylation by promoting its serine phosphorylation. Among the serine/threonine kinases activated by TNFalpha, JNK, mTOR and IKK have been shown to be involved in this phosphorylation.

## Interactions and regulation (reference wiring, genes placed by orthology)
TNFRSF1A activates TRADD.
TRADD activates TRAF2.
TRAF2 indirectly activates MTOR, MAPK10/MAPK8/MAPK9 and CHUK/IKBKB/142074297 [IKBKG].
MTOR inhibits IRS1/IRS2/IRS4.
CHUK/IKBKB/142074297 [IKBKG] phosphorylates NFKBIB/NFKBIA.
CHUK/IKBKB/142074297 [IKBKG] inhibits IRS1/IRS2/IRS4 by phosphorylation.
MAPK10/MAPK8/MAPK9 inhibits IRS1/IRS2/IRS4 by phosphorylation.
142092459 [TNFRSF1B] activates TRAF2.
NFKB1/RELA dissociates from NFKBIB/NFKBIA.
NFKB1/RELA induces expression of SOCS3.
SOCS3 inhibits IRS1/IRS2/IRS4, LEPR and JAK2.
LEPR activates JAK2.
LEPR indirectly activates PPARA and STK11.
JAK2 activates STAT3 and PTPN11/142092398 [PTPN11] by phosphorylation.
STAT3 induces expression of SOCS3, POMC and CPT1A/CPT1B/142088027 [CPT1A].
STAT3 represses expression of PPARGC1A, AGRP and NPY.
CPT1A/CPT1B/142088027 [CPT1A] is linked to ACSL1 group (ACSL1, ACSL5, ACSL3, ACSL4, ACSL6, ACSBG1, ACSBG2) via Acyl-CoA.
ACSL1 group is linked to Fatty acid (relation type not given).
PPARA induces expression of CPT1A/CPT1B/142088027 [CPT1A].
PPARA is linked to Long-chain fatty acid (relation type not given).
STK11 activates PRKAA1 group (PRKAA1, PRKAA2, PRKAB2, PRKAB1, PRKAG1, PRKAG2, PRKAG3, 142075094 [PRKAA]) by phosphorylation.
PRKAA1 group indirectly activates SLC2A1.
PRKAA1 group indirectly inhibits PCK1/142074594 [pckA] and G6PC2/G6PC3/G6PC1.
PRKAA1 group inhibits ACACB by phosphorylation.
ACACB is linked to CPT1A/CPT1B/142088027 [CPT1A] via Malonyl-CoA.
PRKCQ activates CHUK/IKBKB/142074297 [IKBKG] and MAPK10/MAPK8/MAPK9.
PRKCQ is linked to Diacylglycerol (relation type not given).
AKT2/AKT3/AKT1 is linked to N-Acylsphingosine (relation type not given).
CD36 is linked to Fatty acid (relation type not given).
LEP activates LEPR.
ADIPOQ activates ADIPOR2/ADIPOR1.
ADIPOR2/ADIPOR1 indirectly activates PPARA.
ADIPOR2/ADIPOR1 binds APPL1.
Calcium cation activates CAMKK2.
CAMKK2 activates PRKAA1 group by phosphorylation.
RXRA/RXRB/RXRG is linked to 9-cis-Retinoic acid (relation type not given).

## Genes
G6PC2 (142083566): (RefSeq) glucose-6-phosphatase 2 [K01084; EC 3.1.3.9]
G6PC3 (142091878): (RefSeq) glucose-6-phosphatase 3 isoform X1 [K01084; EC 3.1.3.9]
G6PC1 (142092034): (RefSeq) glucose-6-phosphatase catalytic subunit 1 [K01084; EC 3.1.3.9]
142074594: phosphoenolpyruvate carboxykinase [GTP], mitochondrial-like [K01596; EC 4.1.1.32]
PCK1 (142089747): (RefSeq) phosphoenolpyruvate carboxykinase, cytosolic [GTP] [K01596; EC 4.1.1.32]
ACSL1 (142081897): (RefSeq) long-chain-fatty-acid--CoA ligase 1 [K01897; EC 6.2.1.3]
ACSL5 (142084399): (RefSeq) long-chain-fatty-acid--CoA ligase 5 [K01897; EC 6.2.1.3]
ACSL3 (142085814): (RefSeq) fatty acid CoA ligase Acsl3 isoform X1 [K01897; EC 6.2.1.3]
ACSL4 (142087801): (RefSeq) long-chain-fatty-acid--CoA ligase 4 isoform X1 [K01897; EC 6.2.1.3]
ACSL6 (142088811): (RefSeq) long-chain-fatty-acid--CoA ligase 6 isoform X1 [K01897; EC 6.2.1.3]
ACACB (142090134): (RefSeq) acetyl-CoA carboxylase 2 [K01946; EC 6.4.1.2, 6.3.4.14, 2.1.3.15]
NFKB1 (142082059): nuclear factor NF-kappa-B p105 subunit [K02580]
NFKBIB (142074078): NF-kappa-B inhibitor beta [K02581]
TNFRSF1A (142089610): tumor necrosis factor receptor superfamily member 1A [K03158]
TRADD (142087158): tumor necrosis factor receptor type 1-associated DEATH domain protein [K03171]
TRAF2 (142091243): (RefSeq) TNF receptor-associated factor 2 isoform X1 [K03173; EC 2.3.2.27]
MAPK10 (142082128): (RefSeq) mitogen-activated protein kinase 10 isoform X1 [K04440; EC 2.7.11.24]
MAPK8 (142084235): (RefSeq) mitogen-activated protein kinase 8 isoform X1 [K04440; EC 2.7.11.24]
MAPK9 (142088872): (RefSeq) mitogen-activated protein kinase 9 isoform X1 [K04440; EC 2.7.11.24]
JAK2 (142075612): (RefSeq) tyrosine-protein kinase JAK2 isoform X1 [K04447; EC 2.7.10.2]
AKT2 (142074065): (RefSeq) RAC-beta serine/threonine-protein kinase [K04456; EC 2.7.11.1]
AKT3 (142080700): (RefSeq) RAC-gamma serine/threonine-protein kinase [K04456; EC 2.7.11.1]
AKT1 (142082681): (RefSeq) RAC-alpha serine/threonine-protein kinase [K04456; EC 2.7.11.1]
CHUK (142084008): (RefSeq) inhibitor of nuclear factor kappa-B kinase subunit alpha isoform X1 [K04467; EC 2.7.11.10]
STAT3 (142092007): signal transducer and activator of transcription 3 [K04692]
SOCS3 (142090858): suppressor of cytokine signaling 3 [K04696]
NFKBIA (142082906): NF-kappa-B inhibitor alpha [K04734]
RELA (142074530): transcription factor p65 [K04735]
LEPR (142084704): leptin receptor [K05062]
142092459: tumor necrosis factor receptor superfamily member 1B-like [K05141]
POMC (142081282): proopiomelanocortin [K05228]
AGRP (142087001): agouti related protein [K05231]
NPY (142078309): neuropeptide Y [K05232]
LEP (142080871): leptin [K05424]
CD36 (142079736): (RefSeq) platelet glycoprotein 4 [K06259]
IRS2 (142075687): insulin receptor substrate 2 [K07187]
IRS4 (142087794): insulin receptor substrate 2 [K07187]
142075094: 5'-AMP-activated protein kinase catalytic subunit alpha-1-like isoform X1 [K07198; EC 2.7.11.31]
PRKAA1 (142075169): (RefSeq) 5'-AMP-activated protein kinase catalytic subunit alpha-1 isoform X1 [K07198; EC 2.7.11.31]
PRKAA2 (142085235): (RefSeq) 5'-AMP-activated protein kinase catalytic subunit alpha-2 [K07198; EC 2.7.11.31]
PRKAB2 (142085090): 5'-AMP-activated protein kinase, regulatory beta subunit [K07199]
PRKAB1 (142090045): 5'-AMP-activated protein kinase, regulatory beta subunit [K07199]
PRKAG1 (142073675): 5'-AMP-activated protein kinase, regulatory gamma subunit [K07200]
PRKAG2 (142079640): 5'-AMP-activated protein kinase, regulatory gamma subunit [K07200]
PRKAG3 (142083512): 5'-AMP-activated protein kinase, regulatory gamma subunit [K07200]
PPARGC1A (142081767): alpha peroxisome proliferator-activated receptor gamma coactivator 1-alpha [K07202]
MTOR (142092437): (RefSeq) serine/threonine-protein kinase mTOR isoform X1 [K07203; EC 2.7.11.1]
IKBKB (142093594): (RefSeq) inhibitor of nuclear factor kappa-B kinase subunit beta isoform X1 [K07209; EC 2.7.11.10]
142074297: inhibitor of nuclear factor kappa-B kinase subunit gamma [K07210]
PTPN11 (142090144): (RefSeq) tyrosine-protein phosphatase non-receptor type 11 isoform X1 [K07293; EC 3.1.3.48]
142092398: tyrosine-protein phosphatase non-receptor type 11-like isoform X1 [K07293; EC 3.1.3.48]
PPARA (142087686): peroxisome proliferator-activated receptor alpha [K07294]
ADIPOQ (142085782): adiponectin [K07296]
ADIPOR2 (142086368): adiponectin receptor [K07297]
ADIPOR1 (142093364): adiponectin receptor [K07297]
STK11 (142093813): (RefSeq) serine/threonine-protein kinase STK11 isoform X1 [K07298; EC 2.7.11.1]
SLC2A1 (142092223): MFS transporter, SP family, solute carrier family 2 (facilitated glucose transporter), member 1 [K07299]
CAMKK2 (142090205): (RefSeq) calcium/calmodulin-dependent protein kinase kinase 2 isoform X1 [K07359; EC 2.7.11.17]
RXRA (142091430): retinoid X receptor alpha [K08524]
RXRB (142074218): retinoid X receptor beta [K08525]
RXRG (142085121): retinoid X receptor gamma [K08526]
APPL1 (142086234): DCC-interacting protein 13 alpha [K08733]
142088027: carnitine O-palmitoyltransferase 1, liver isoform-like isoform X1 [K08765; EC 2.3.1.21]
CPT1A (142088028): (RefSeq) carnitine O-palmitoyltransferase 1, liver isoform isoform X1 [K08765; EC 2.3.1.21]
ACSBG1 (142086815): (RefSeq) long-chain-fatty-acid--CoA ligase ACSBG1 isoform X1 [K15013; EC 6.2.1.3]
ACSBG2 (142093825): (RefSeq) long-chain-fatty-acid--CoA ligase ACSBG2 isoform X1 [K15013; EC 6.2.1.3]
IRS1 (142085823): insulin receptor substrate 1 [K16172]
PRKCQ (142079253): (RefSeq) protein kinase C theta type [K18052; EC 2.7.11.13]
CPT1B (142078434): (RefSeq) carnitine O-palmitoyltransferase 1, muscle isoform [K19523; EC 2.3.1.21]
